Organism: Pseudooceanicola spongiae. Proteins placed by automatic annotation (unreviewed entries).

Sub-pathway: (S)-allantoin from urate
Step 3 of 3: 2-oxo-4-hydroxy-4-carboxy-5-ureidoimidazoline decarboxylase (EC 4.1.1.97). Genes: uraD (F3W81_17580, A0A7L9WTR5)
  5-hydroxy-2-oxo-4-ureido-2,5-dihydro-1H-imidazole-5-carboxylate + H(+) = (S)-allantoin + CO2 [RHEA:26301]

Not placed at a step:
Other members. Genes: puuE (F3W81_15945, A0A7L9WQM3)

Pathway: urate degradation (purine metabolism) in Pseudooceanicola spongiae.
